D-alanine biosynthesis in Kaistia soli DSM 19436

Class: Amino-acid biosynthesis. Proteins placed by automatic annotation (unreviewed entries).

Sub-pathway: D-alanine from L-alanine
Step 1 of 1: alanine racemase (EC 5.1.1.1). Genes: SAMN02745157_0445 (A0A1M4UH22)
  L-alanine = D-alanine [RHEA:20249]
